Protein biosynthesis > mRNA quality control > NGD No-Go Decay > Ribosome-associated Quality Control (RQC) complex > component RQC2
Brachypodium distachyon, MapMan bin assignment (PLAZA 5.0)

Identifier: 17.3.3.2.3
Parent bin: Protein biosynthesis > mRNA quality control > NGD No-Go Decay > Ribosome-associated Quality Control (RQC) complex

Genes assigned to this bin (1):
- LOC100835984 (nuclear export mediator factor NEMF)
